Organism: Panicum hallii
Source: MapMan bin assignment (PLAZA 5.0)

Genes assigned to this bin (5):
Pahal.9G124500, Pahal.1G451800, Pahal.3G124200, Pahal.2G397300, Pahal.1G086700

MapMan bin: Phytohormone action > ethylene > perception and signal transduction > receptor protein (ETR/ERS)
Identifier: 11.5.2.1
Parent bin: Phytohormone action > ethylene > perception and signal transduction
